MMP2: predicted functional interactions
Reactome functional interaction network. Organism: Homo sapiens.

MMP2 has a predicted functional interaction (classifier score) with COL12A1 (0.93), COL14A1 (0.88), COL1A1 (0.92), COL1A2 (0.89), COL4A2 (0.94), COL5A1 (0.97), COL6A1 (0.94), FN1 (0.95), IL1B (0.89), ITGAV (0.91), ITGB1 (0.90), ITGB3 (0.90), MMP10 (0.91), MMP13 (0.90), MMP25 (0.91), MMP27 (0.91), MMP3 (0.90), MMP8 (0.95), MMP9 (0.96), PCOLCE (0.91), PDGFRB (0.89), TGFB1 (0.92), THBS1 (0.92), TIMP1 (0.91), TIMP3 (0.95), TIMP4 (0.91).